Glycolysis in Streptomyces spinoverrucosus

Class: Carbohydrate degradation. Proteins placed by automatic annotation (unreviewed entries).

Sub-pathway: D-glyceraldehyde 3-phosphate and glycerone phosphate from D-glucose
Step 2 of 4: glucose-6-phosphate isomerase (EC 5.3.1.9). Genes: pgi1 (SSP24_08200, A0A4Y3V9W3), pgi2 (SSP24_18690, A0A4Y3VBG0)
  alpha-D-glucose 6-phosphate = beta-D-fructose 6-phosphate [RHEA:11816]
Step 3 of 4: diphosphate--fructose-6-phosphate 1-phosphotransferase (EC 2.7.1.90). Genes: pfkA1 (SSP24_16570, A0A4Y3V9Y2)
  beta-D-fructose 6-phosphate + diphosphate = beta-D-fructose 1,6-bisphosphate + phosphate + H(+) [RHEA:13613]
Step 3 of 4: 6-phosphofructokinase (EC 2.7.1.11). Genes: pfkA3 (SSP24_32370, A0A4Y3VEQ0), pfkA2 (SSP24_81020, A0A4Y3VUB1)
  beta-D-fructose 6-phosphate + ATP = beta-D-fructose 1,6-bisphosphate + ADP + H(+) [RHEA:16109]
Step 4 of 4: fructose-bisphosphate aldolase (EC 4.1.2.13). Genes: fba (SSP24_39370, A0A4Y3VGR2)
  beta-D-fructose 1,6-bisphosphate = D-glyceraldehyde 3-phosphate + dihydroxyacetone phosphate [RHEA:14729]

Sub-pathway: D-glyceraldehyde 3-phosphate from glycerone phosphate
Step 1 of 1: triose-phosphate isomerase (EC 5.3.1.1). Genes: tpiA (SSP24_18660, A0A4Y3VF26)
  D-glyceraldehyde 3-phosphate = dihydroxyacetone phosphate [RHEA:18585]

Sub-pathway: pyruvate from D-glyceraldehyde 3-phosphate
Step 2 of 5: phosphoglycerate kinase (EC 2.7.2.3). Genes: pgk (SSP24_18650, A0A4Y3VEI3)
  (2R)-3-phosphoglycerate + ATP = (2R)-3-phospho-glyceroyl phosphate + ADP [RHEA:14801]
Step 3 of 5: phosphoglycerate mutase (2,3-diphosphoglycerate-dependent) (EC 5.4.2.11); phosphoglycerate mutase (2,3-diphosphoglycerate-independent) (EC 5.4.2.12). Genes: gpmA_1 (SSP24_08760, A0A4Y3VCC3), gpmA_2 (SSP24_55050, A0A4Y3VQ74), gpmA_3 (SSP24_65930, A0A4Y3VRV3)
  (2R)-2-phosphoglycerate = (2R)-3-phosphoglycerate [RHEA:15901]
Step 4 of 5: phosphopyruvate hydratase (EC 4.2.1.11). Genes: eno1 (SSP24_44710, A0A4Y3VP58), eno (SSP24_65920, A0A4Y3VQ11)
  (2R)-2-phosphoglycerate = phosphoenolpyruvate + H2O [RHEA:10164]
Step 5 of 5: pyruvate kinase (EC 2.7.1.40). Genes: SSP24_17760 (A0A4Y3VEU7), SSP24_80990 (A0A4Y3VTX7)
  pyruvate + ATP = phosphoenolpyruvate + ADP + H(+) [RHEA:18157]

Not placed at a step:
Other members. Genes: SSP24_83080 (A0A4Y3VVG3)
